A KEGG organism pathway
Organism: Pseudothermotoga thermarum (Prokaryotes > Bacteria > Thermotogota > Pseudothermotoga)
The steps and any description are KEGG's general ones. This genome's genes are matched to them by orthology.
Only part of this genome's gene assignments is listed here.

[Reaction sequence 1 (genes listed for only part of it)]
Step 1: 3-Phospho-D-glycerate <=> 3-Phosphonooxypyruvate. 3-Phospho-D-glycerate + NAD+ <=> 3-Phosphonooxypyruvate + NADH + H+ (R01513, EC 1.1.1.95). Catalysed by D-3-phosphoglycerate dehydrogenase / 2-oxoglutarate reductase: Theth_0549.
Step 2: 3-Phosphonooxypyruvate <=> O-Phospho-L-serine. Reaction R04173.
Step 3: O-Phospho-L-serine => L-Serine. O-Phospho-L-serine + H2O <=> L-Serine + Orthophosphate (R00582, EC 3.1.3.3). Catalysed by phosphoserine phosphatase: Theth_1879.

[Further reactions]
  4-Phospho-L-aspartate => L-Aspartate 4-semialdehyde. L-Aspartate 4-semialdehyde + Orthophosphate + NADP+ <=> 4-Phospho-L-aspartate + NADPH + H+ (R02291, EC 1.2.1.11). Catalysed by aspartate-semialdehyde dehydrogenase: Theth_0526.
  O-Phospho-L-homoserine => L-Threonine. O-Phospho-L-homoserine + H2O <=> L-Threonine + Orthophosphate (R01466, EC 4.2.3.1). Catalysed by threonine synthase: Theth_0392.
  Glycine <=> L-Serine. 5,10-Methylenetetrahydrofolate + Glycine + H2O <=> Tetrahydrofolate + L-Serine (R00945, EC 2.1.2.1). Catalysed by glycine hydroxymethyltransferase: Theth_0604.
  Glycine + Lipoylprotein <=> [Protein]-S8-aminomethyldihydrolipoyllysine + CO2 (R03425, EC 1.4.4.2). Catalysed by glycine cleavage system P protein (glycine dehydrogenase) subunit 2: Theth_1886.
  Dihydrolipoylprotein => Lipoylprotein. Dihydrolipoylprotein + NAD+ <=> Lipoylprotein + NADH + H+ (R03815, EC 1.8.1.4). Catalysed by dihydrolipoyl dehydrogenase: Theth_0422.
  Glycine <=> L-2-Amino-3-oxobutanoic acid. Acetyl-CoA + Glycine <=> CoA + L-2-Amino-3-oxobutanoic acid (R00371, EC 2.3.1.29). Catalysed by glycine C-acetyltransferase: Theth_1986.
  L-Serine <=> Hydroxypyruvate. L-Serine + Pyruvate <=> Hydroxypyruvate + L-Alanine (R00585, EC 2.6.1.51). Catalysed by serine---pyruvate transaminase: Theth_1834.
  D-Glycerate => 2-Phospho-D-glycerate. D-Glycerate + ATP <=> 2-Phospho-D-glycerate + ADP (R08572, EC 2.7.1.165). Catalysed by glycerate 2-kinase: Theth_1383.
  2-Phospho-D-glycerate <=> 3-Phospho-D-glycerate (R01518, EC 5.4.2.12). Catalysed by 2,3-bisphosphoglycerate-independent phosphoglycerate mutase: Theth_1289.

This pathway is Glycine, serine and threonine metabolism - Pseudothermotoga thermarum.
KEGG pathway tta00260
Class: Metabolism > Amino acid metabolism
